Organism: Panicum hallii
Source: PhalliiCyc enzyme list, placed on PMN pathways by enzyme name (computationally predicted pathway/genome database)

Reactions in order:
1. nicotinamide + H2O => ammonium + nicotinate (EC 3.5.1.19)
   enzyme: nicotinamidase, encoded by Pahal.1G297500, Pahal.7G227400, Pahal.1G401400, Pahal.8G259600, Pahal.9G120400, Pahal.1G107600
   follows step 5
2. nicotinate + 5-phospho-α-D-ribose 1-diphosphate + ATP + H2O => β-nicotinate D-ribonucleotide + diphosphate + ADP + phosphate (EC 6.3.4.21)
   enzyme: nicotinate phosphoribosyltransferase, encoded by Pahal.7G149900, Pahal.6G284200, Pahal.9G018800
3. β-nicotinate D-ribonucleotide + ATP + H+ => nicotinate adenine dinucleotide + diphosphate (EC 2.7.7.18)
   enzyme: nicotinate-mononucleotide adenylyltransferase, encoded by Pahal.1G444500, Pahal.2G298400
4. ATP + nicotinate adenine dinucleotide + L-glutamine + H2O => H+ + L-glutamate + AMP + diphosphate + NAD+ (EC 6.3.5.1)
   enzyme: NAD+ synthetase, glutamine dependent, encoded by Pahal.2G103800
5. a [histone]-N6-acetyl-L-lysine + NAD+ + H2O => a [histone]-L-lysine + 2''-O-acetyl-ADP-ribose + nicotinamide (EC 2.3.1.286)
   no enzyme is linked to this step in the database

Genes (12): Pahal.1G297500, Pahal.7G227400, Pahal.1G401400, Pahal.8G259600, Pahal.9G120400, Pahal.1G107600, Pahal.7G149900, Pahal.6G284200, Pahal.9G018800, Pahal.1G444500, Pahal.2G298400, Pahal.2G103800

Pathway name: NAD salvage pathway V (PNC V cycle)

Identifier: PWY3O-4107
Synonyms: Preiss-Handler pathway
Pathway class: NAD Biosynthesis
Linked pathways: β-nicotinate D-ribonucleotide -> NAD de novo biosynthesis II (from tryptophan) -> nicotinate riboside salvage pathway I; nicotinamide -> nicotinamide riboside salvage pathway II; NAD+ -> NAD salvage pathway IV (from nicotinamide riboside)
Evidence in the reference record: computational
References: PMID 11884393

Summary (from the reference record of this pathway):
Nicotinamide adenine dinucleotide (NAD) is an essential cofactor for cellular redox reactions and energy metabolism. NAD also has been shown to be an important substrate in a variety of biological processes, including transcriptional regulation, DNA repair, calcium-dependent signaling pathways, calorie-restriction-mediated life-span extension and age-associated diseases [PMID 12736687, 12648681]. NAD appears to affect these processes by regulating the Sir2p family of NAD-dependent deacetylases (Sirtuins) [PMID 12648681]. 

There are a number of pathways for NAD biosynthesis. In yeast and most other organisms, the two major pathways are de novo synthesis of NAD (the de novo pathway) and regeneration of NAD from its nicotinamide degradation products (the NAD salvage pathway) [PMID 12972620, 12648681]. NAD is synthesized de novo from tryptophan via kynurenine [PMID 12972620]. In this pathway tryptophan is converted to nicotinic acid mononucleotide (NAMN) in 6 enzymatic steps (catalyzed by Bna1-2p, and Bna4-7p) and one non-enzymatic step [PMID 12972620]. At NAMN the de novo pathway converges with the NAD salvage pathway and the last two steps to NAD are shared [PMID 12972620, 12648681]. In the yeast NAD salvage pathway, the vitamin precursors nicotinamide and nicotinic acid are converted to NAMN, the point of convergence with the de novo pathway [PMID 12648681]. The steps from nicotinic acid to NAD were elucidated by Preiss and Handler and are sometimes referred to as the Preiss-Handler pathway [PMID 13416279, 13563526]. Yeast can also import extracellular nicotinic acid into the cell by the permease Tna1p and then convert it into NAD via the Preiss-Handler pathway [PMID 12648681].

There are four additional pathways for synthesizing NAD in yeast: two salvage pathways from the vitamin precursor nicotinamide riboside (NR) and two salvage pathways from nicotinic acid riboside (NaR) [PMID 15137942, 17482543, 17914902]. Three of these salvage pathways converge first with the NAD salvage pathway and then with the de novo pathway, while the fourth, the NR salvage pathway I, is independent of both of these pathways. In the NR salvage pathway I, NR is phosphorylated to nicotinamide mononucleotide by the kinase Nrk1p, and then adenylated to NAD by Nma1p or Nma2p [PMID 15137942]. Bacteria such as Haemophilus influenza that lack the enzymes of the de novo and Preiss-Handler pathway can synthesize NAD from NR and nicotinamide mononucleotide as well [PMID 15137942]. Humans also appear to have this NR salvage pathway [PMID 15137942]. Yeast have a second NR salvage pathway (NR salvage pathway II) that is independent of Nrk1p; in NR salvage pathway II NR is split into a ribosyl product and nicotinamide, which is subsequently converted to NAD via enzymes of the NAD salvage pathway and de novo pathway [PMID 17482543]. The initial steps in the two NaR salvage pathways are similar to those of the NR salvage pathways and are catalyzed by the same enzymes; Nrk1p catalyzes the first step in the NR and NaR salvage pathways I and Urh1p and Pnp1p catalyze the first steps of the NR and NaR salvage pathways II [PMID 17914902].
